A KEGG organism pathway
Organism: Pseudomonas benzenivorans (Prokaryotes > Bacteria > other Gammaproteobacteria > Pseudomonas)
Derived from the reference map by orthology, which does not show that the pathway is active here.
Only part of this genome's gene assignments is listed here.

[Reactions]
* 2-Fluorobenzoate => 2-Fluorocyclohexadiene-cis,cis-1,2-diol-1-carboxylate. 2-Fluorobenzoate + NADH + H+ + Oxygen <=> 2-Fluorocyclohexadiene-cis,cis-1,2-diol-1-carboxylate + NAD+ (R08100, EC 1.14.12.10). Catalysed by benzoate/toluate 1,2-dioxygenase subunit alpha: benA (SBP02_11675); benzoate/toluate 1,2-dioxygenase subunit beta: benB (SBP02_11670); benzoate/toluate 1,2-dioxygenase reductase component: benC (SBP02_11665).
* 2-Fluorobenzoate => 6-Fluorocyclohexadiene-cis,cis-1,2-diol-1-carboxylate. 2-Fluorobenzoate + NADH + H+ + Oxygen <=> 6-Fluorocyclohexadiene-cis,cis-1,2-diol-1-carboxylate + NAD+ (R08101, EC 1.14.12.10). Catalysed by benzoate/toluate 1,2-dioxygenase subunit alpha: benA; benzoate/toluate 1,2-dioxygenase subunit beta: benB; benzoate/toluate 1,2-dioxygenase reductase component: benC.
* 3-Fluorocatechol => 2-Fluoro-cis,cis-muconate. 3-Fluorocatechol + Oxygen <=> 2-Fluoro-cis,cis-muconate (R08114, EC 1.13.11.1). Catalysed by catechol 1,2-dioxygenase: SBP02_06900.
* 4-Fluorocatechol => 3-Fluoro-cis,cis-muconate. 4-Fluorocatechol + Oxygen <=> 3-Fluoro-cis,cis-muconate (R08115, EC 1.13.11.1). Catalysed by catechol 1,2-dioxygenase: SBP02_06900.
* 3-Fluorobenzoate => 3-Fluorocyclohexadiene-cis,cis-1,2-diol-1-carboxylate. 3-Fluorobenzoate + NADH + Oxygen + H+ <=> 3-Fluorocyclohexadiene-cis,cis-1,2-diol-1-carboxylate + NAD+ (R08108, EC 1.14.12.10). Catalysed by benzoate/toluate 1,2-dioxygenase subunit alpha: benA; benzoate/toluate 1,2-dioxygenase subunit beta: benB; benzoate/toluate 1,2-dioxygenase reductase component: benC.
* 3-Fluorobenzoate => 5-Fluorocyclohexadiene-cis,cis-1,2-diol-1-carboxylate. 3-Fluorobenzoate + NADH + H+ + Oxygen <=> 5-Fluorocyclohexadiene-cis,cis-1,2-diol-1-carboxylate + NAD+ (R08109, EC 1.14.12.10). Catalysed by benzoate/toluate 1,2-dioxygenase subunit alpha: benA; benzoate/toluate 1,2-dioxygenase subunit beta: benB; benzoate/toluate 1,2-dioxygenase reductase component: benC.
* 4-Fluorobenzoate => 4-Fluorocyclohexadiene-cis,cis-1,2-diol-1-carboxylate. 4-Fluorobenzoate + NADH + H+ + Oxygen <=> 4-Fluorocyclohexadiene-cis,cis-1,2-diol-1-carboxylate + NAD+ (R08110, EC 1.14.12.10). Catalysed by benzoate/toluate 1,2-dioxygenase subunit alpha: benA; benzoate/toluate 1,2-dioxygenase subunit beta: benB; benzoate/toluate 1,2-dioxygenase reductase component: benC.

This pathway is Fluorobenzoate degradation - Pseudomonas benzenivorans.
KEGG pathway pbez00364
Class: Metabolism > Xenobiotics biodegradation and metabolism
